Primary bile acid biosynthesis in Staphylococcus roterodami
Subsystem of 2699836.3 (emmamglass/ProbioticsAndWomensHealth), a genome-scale metabolic model of Staphylococcus roterodami. It holds 4 reactions and 1 gene.
The model file names no subsystems; reactions are grouped by the subsystem or pathway that their identifiers have in BiGG, VMH, KEGG or MetaCyc, so a group may be only a fragment of its pathway.
Identifiers like cbf:CLI_2250 are KEGG genes, often of other species, which seem to stand in for this genome's matching genes.

- Glycochenodeoxycholate + H2O <=> Chenodiol + Glycine in the cytosol. Glycochenodeoxycholate amidohydrolase (EC 3.5.1.24), encoded by cbf:CLI_2250.
- Glycocholate + H2O <=> Cholate + Glycine in the cytosol. Glycocholate amidohydrolase (EC 3.5.1.24), encoded by cbf:CLI_2250.
- Taurocholate + H2O <=> Taurine + Cholate in the cytosol. Taurocholate amidohydrolase (EC 3.5.1.24), encoded by cbf:CLI_2250.
- Taurochenodeoxycholate + H2O <=> Taurine + Chenodiol in the cytosol. chenodeoxycholoyltaurine amidohydrolase (EC 3.5.1.24, 3.5.1.74), encoded by cbf:CLI_2250.